DTDP-L-rhamnose biosynthesis in Legionella lansingensis

Class: Carbohydrate biosynthesis. Proteins placed by automatic annotation (unreviewed entries).

Member: dTDP-4-dehydrorhamnose reductase (EC 1.1.1.133). Genes: Llan_0477 (A0A0W0VWD8)
  dTDP-beta-L-rhamnose + NADP(+) = dTDP-4-dehydro-beta-L-rhamnose + NADPH + H(+) [RHEA:21796]
